Ligand: mhc1lda
Organism: Danio rerio

Receptors in cell-cell communication lists:
KLRK1_HCST: listed by CellChatDB; NKG2D signalling; cell-cell contact; PMID 24223577